MapMan bin: RNA processing > RNA surveillance > exosome complex > EXO9 core complex > component RRP4
Species: Cenchrus purpureus
Database: MapMan bin assignment (PLAZA 5.0)
Identifier: 16.4.1.1.7
Parent bin: RNA processing > RNA surveillance > exosome complex > EXO9 core complex

Genes assigned to this bin (6):
GWHGAORA022251 GWHGAORA007707 GWHGAORA022220 GWHGAORA064562 GWHGAORA062351 GWHGAORA048081
